Multi-process regulation > pyrophosphate homeostasis > cytosolic pyrophosphatase
Hordeum vulgare, MapMan bin assignment (PLAZA 5.0)

Identifier: 27.6.1
Parent bin: Multi-process regulation > pyrophosphate homeostasis

Genes assigned to this bin (7):
- Horvu_MOREX_3H01G717000
- Horvu_MOREX_3H01G716600
- Horvu_MOREX_1H01G042000
- Horvu_MOREX_6H01G416500
- Horvu_MOREX_1H01G482100
- Horvu_MOREX_2H01G780500
- Horvu_MOREX_1H01G486100
